L-isoleucine biosynthesis in Paraburkholderia dioscoreae

Class: Amino-acid biosynthesis. Proteins placed by automatic annotation (unreviewed entries).

Sub-pathway: 2-oxobutanoate from L-threonine
Step 1 of 1: threonine ammonia-lyase (EC 4.3.1.19). Genes: ilvA (PDMSB3_0481, A0A5Q4YSI0), ilvA (PDMSB3_2297, A0A5Q4Z6S8)
  L-threonine = 2-oxobutanoate + NH4(+) [RHEA:22108]

Sub-pathway: L-isoleucine from 2-oxobutanoate
Step 1 of 4: acetolactate synthase (EC 2.2.1.6). Genes: ilvI (PDMSB3_1301, A0A5Q4YST7), ilvH (PDMSB3_1302, A0A5Q4ZBU7)
  2 pyruvate + H(+) = (2S)-2-acetolactate + CO2 [RHEA:25249]
Step 2 of 4: ketol-acid reductoisomerase (NADP(+)) (EC 1.1.1.86); ketol-acid reductoisomerase [NAD(P)(+)] (EC 1.1.1.383). Genes: ilvC (PDMSB3_0997, A0A5Q4Z9U3), ilvC (PDMSB3_1303, A0A5Q4ZBS1)
  (2R)-2,3-dihydroxy-3-methylbutanoate + NADP(+) = (2S)-2-acetolactate + NADPH + H(+) [RHEA:22068]
  (2R,3R)-2,3-dihydroxy-3-methylpentanoate + NADP(+) = (S)-2-ethyl-2-hydroxy-3-oxobutanoate + NADPH + H(+) [RHEA:13493]
Step 3 of 4: dihydroxy-acid dehydratase (EC 4.2.1.9). Genes: ilvD (PDMSB3_0866, A0A5Q4ZJ11)
  (2R)-2,3-dihydroxy-3-methylbutanoate = 3-methyl-2-oxobutanoate + H2O [RHEA:24809]
  (2R,3R)-2,3-dihydroxy-3-methylpentanoate = (S)-3-methyl-2-oxopentanoate + H2O [RHEA:27694]
Step 3 of 4: dihydroxy-acid dehydratase (EC 4.2.1.9). Genes: ilvD (PDMSB3_0391, A0A5Q4Z2Y7), ilvD (PDMSB3_1584, A0A5Q4ZPU6)
  (2R,3R)-2,3-dihydroxy-3-methylpentanoate = (S)-3-methyl-2-oxopentanoate + H2O [RHEA:27694]
  (2R)-2,3-dihydroxy-3-methylbutanoate = 3-methyl-2-oxobutanoate + H2O [RHEA:24809]
Step 4 of 4: branched-chain-amino-acid transaminase (EC 2.6.1.42). Genes: ilvE (PDMSB3_3685, A0A5Q4ZCQ7)
  L-leucine + 2-oxoglutarate = 4-methyl-2-oxopentanoate + L-glutamate [RHEA:18321]
  L-valine + 2-oxoglutarate = 3-methyl-2-oxobutanoate + L-glutamate [RHEA:24813]
  L-isoleucine + 2-oxoglutarate = (S)-3-methyl-2-oxopentanoate + L-glutamate [RHEA:24801]
Step 4 of 4: branched-chain-amino-acid transaminase (EC 2.6.1.42). Genes: ilvE (PDMSB3_3087, A0A5Q4ZF45)
  L-isoleucine + 2-oxoglutarate = (S)-3-methyl-2-oxopentanoate + L-glutamate [RHEA:24801]
  L-leucine + 2-oxoglutarate = 4-methyl-2-oxopentanoate + L-glutamate [RHEA:18321]
  L-valine + 2-oxoglutarate = 3-methyl-2-oxobutanoate + L-glutamate [RHEA:24813]
